One subsystem of EMBL GEMs Paraburkholderia kururiensis subsp thiooxydans NBRC 107107, a genome-scale metabolic model of Paraburkholderia kururiensis subsp thiooxydans NBRC 107107: 3 reactions and 5 genes.
The model file names no subsystems; reactions are grouped by the subsystem or pathway that their identifiers have in BiGG, VMH, KEGG or MetaCyc, so a group may be only a fragment of its pathway.

- D-Glyceraldehyde + H+ + NADPH → Glycerol + NADP+ in the cytosol. Alcohol dehydrogenase  glycerol  NADP (EC 1.1.1.72), encoded by WP_042301259.1 or WP_042302123.1.
- ATP + Dihydroxyacetone → ADP + Dihydroxyacetone phosphate + H+ in the cytosol. Dihydroxyacetone kinase (EC 2.7.1.29), encoded by WP_042299567.1.
- D-Glyceraldehyde + H2O + NAD+ → (R)-Glycerate + 2 H+ + NADH in the cytosol. D-Glyceraldehyde dehydrogenase (EC 1.2.1.3), encoded by WP_042303382.1 or WP_042303595.1.

Genes: WP_042301259.1, WP_042302123.1, WP_042299567.1, WP_042303382.1, WP_042303595.1

Subsystem: Glycerolipid metabolism